Glycolysis in Methylobacterium nodulans ORS 2060
Subsystem of EMBL GEMs Methylobacterium nodulans ORS 2060, a genome-scale metabolic model of Methylobacterium nodulans ORS 2060. It holds 3 reactions and 3 genes.
The model file names no subsystems; reactions are grouped by the subsystem or pathway that their identifiers have in BiGG, VMH, KEGG or MetaCyc, so a group may be only a fragment of its pathway.

- ATP + 2 H+ + 2-Dehydro-D-gluconate → ADP + 6-Phospho-2-dehydro-D-gluconate in the cytosol. Dehydrogluconokinase (EC 2.7.1.13), no gene assigned.
- NADPH + 6-Phospho-2-dehydro-D-gluconate ⇌ 6-Phospho-D-gluconate + 2 H+ + NADP+ in the cytosol. Phosphogluconate 2 dehydrogenase (EC 1.1.1.43), encoded by WP_043750602.1.
- FAD [cytosol] + D-Gluconate [periplasm] ⇌ FADH2 [cytosol] + 2-Dehydro-D-gluconate [periplasm]. GADktpp (EC 1.1.99.3), encoded by WP_015931179.1 and WP_085985025.1.

Genes: WP_015931179.1, WP_085985025.1, WP_043750602.1